Peptidoglycan biosynthesis in Desulfoscipio geothermicus DSM 3669

Class: Cell wall biogenesis. Proteins placed by automatic annotation (unreviewed entries).

Member: D-alanine--D-alanine ligase (EC 6.3.2.4). Genes: ddl (SAMN05660706_11341, A0A1I6DLE3)
  2 D-alanine + ATP = D-alanyl-D-alanine + ADP + phosphate + H(+) [RHEA:11224]
Member: UDP-N-acetylmuramate dehydrogenase (EC 1.3.1.98). Genes: murB (SAMN05660706_1334, A0A1I6EAF2)
  UDP-N-acetyl-alpha-D-muramate + NADP(+) = UDP-N-acetyl-3-O-(1-carboxyvinyl)-alpha-D-glucosamine + NADPH + H(+) [RHEA:12248]
Member: glutamate racemase (EC 5.1.1.3). Genes: murI (SAMN05660706_105106, A0A1I6D4Z9)
  L-glutamate = D-glutamate [RHEA:12813]
Member: UDP-N-acetylmuramoyl-L-alanine--D-glutamate ligase (EC 6.3.2.9). Genes: murD (SAMN05660706_1338, A0A1I6EAQ2)
  UDP-N-acetyl-alpha-D-muramoyl-L-alanine + D-glutamate + ATP = UDP-N-acetyl-alpha-D-muramoyl-L-alanyl-D-glutamate + ADP + phosphate + H(+) [RHEA:16429]
Member: UDP-N-acetylglucosamine 1-carboxyvinyltransferase (EC 2.5.1.7). Genes: murA (SAMN05660706_10315, A0A1I6CXH8), murA (SAMN05660706_103110, A0A1I6CZL2), murA (SAMN05660706_1333, A0A1I6EAG2)
  phosphoenolpyruvate + UDP-N-acetyl-alpha-D-glucosamine = UDP-N-acetyl-3-O-(1-carboxyvinyl)-alpha-D-glucosamine + phosphate [RHEA:18681]
Member: UDP-N-acetylmuramate--L-alanine ligase (EC 6.3.2.8). Genes: murC (SAMN05660706_1335, A0A1I6EAI3)
  UDP-N-acetyl-alpha-D-muramate + L-alanine + ATP = UDP-N-acetyl-alpha-D-muramoyl-L-alanine + ADP + phosphate + H(+) [RHEA:23372]
Member: UDP-N-acetylmuramoyl-L-alanyl-D-glutamate--2,6-diaminopimelate ligase (EC 6.3.2.13). Genes: murE (SAMN05660706_13311, A0A1I6EB23)
  UDP-N-acetyl-alpha-D-muramoyl-L-alanyl-D-glutamate + meso-2,6-diaminopimelate + ATP = UDP-N-acetyl-alpha-D-muramoyl-L-alanyl-gamma-D-glutamyl-meso-2,6-diaminopimelate + ADP + phosphate + H(+) [RHEA:23676]
Member: peptidoglycan glycosyltransferase (EC 2.4.99.28). Genes: rodA (SAMN05660706_11635, A0A1I6DSB8), SAMN05660706_1293 (A0A1I6E7W2)
  [GlcNAc-(1->4)-Mur2Ac(oyl-L-Ala-gamma-D-Glu-L-Lys-D-Ala-D-Ala)](n)-di-trans,octa-cis-undecaprenyl diphosphate + beta-D-GlcNAc-(1->4)-Mur2Ac(oyl-L-Ala-gamma-D-Glu-L-Lys-D-Ala-D-Ala)-di-trans,octa-cis-undecaprenyl diphosphate = [GlcNAc-(1->4)-Mur2Ac(oyl-L-Ala-gamma-D-Glu-L-Lys-D-Ala-D-Ala)](n+1)-di-trans,octa-cis-undecaprenyl diphosphate + di-trans,octa-cis-undecaprenyl diphosphate + H(+) [RHEA:23708]
Member: UDP-N-acetylmuramoyl-tripeptide--D-alanyl-D-alanine ligase (EC 6.3.2.10). Genes: murF (SAMN05660706_13310, A0A1I6EAH5)
  D-alanyl-D-alanine + UDP-N-acetyl-alpha-D-muramoyl-L-alanyl-gamma-D-glutamyl-meso-2,6-diaminopimelate + ATP = UDP-N-acetyl-alpha-D-muramoyl-L-alanyl-gamma-D-glutamyl-meso-2,6-diaminopimeloyl-D-alanyl-D-alanine + ADP + phosphate + H(+) [RHEA:28374]
Member: phospho-N-acetylmuramoyl-pentapeptide-transferase (EC 2.7.8.13). Genes: mraY (SAMN05660706_1339, A0A1I6EB10)
  UDP-N-acetyl-alpha-D-muramoyl-L-alanyl-gamma-D-glutamyl-meso-2,6-diaminopimeloyl-D-alanyl-D-alanine + di-trans,octa-cis-undecaprenyl phosphate = di-trans,octa-cis-undecaprenyl diphospho-N-acetyl-alpha-D-muramoyl-L-alanyl-D-glutamyl-meso-2,6-diaminopimeloyl-D-alanyl-D-alanine + UMP [RHEA:28386]
Member: undecaprenyldiphospho-muramoylpentapeptide beta-N-acetylglucosaminyltransferase (EC 2.4.1.227). Genes: murG (SAMN05660706_1336, A0A1I6EB45)
  di-trans,octa-cis-undecaprenyl diphospho-N-acetyl-alpha-D-muramoyl-L-alanyl-D-glutamyl-meso-2,6-diaminopimeloyl-D-alanyl-D-alanine + UDP-N-acetyl-alpha-D-glucosamine = di-trans,octa-cis-undecaprenyl diphospho-[N-acetyl-alpha-D-glucosaminyl-(1->4)]-N-acetyl-alpha-D-muramoyl-L-alanyl-D-glutamyl-meso-2,6-diaminopimeloyl-D-alanyl-D-alanine + UDP + H(+) [RHEA:31227]
Member: lipid II isoglutaminyl synthase (glutamine-hydrolyzing) (EC 6.3.5.13); glutaminase (EC 3.5.1.2). Genes: gatD (SAMN05660706_13417, A0A1I6EBF8)
  beta-D-GlcNAc-(1->4)-Mur2Ac(oyl-L-Ala-gamma-D-Glu-L-Lys-D-Ala-D-Ala)-di-trans,octa-cis-undecaprenyl diphosphate + L-glutamine + ATP + H2O = beta-D-GlcNAc-(1->4)-Mur2Ac(oyl-L-Ala-D-isoglutaminyl-L-Lys-D-Ala-D-Ala)-di-trans,octa-cis-undecaprenyl diphosphate + L-glutamate + ADP + phosphate + H(+) [RHEA:57928]
  L-glutamine + H2O = L-glutamate + NH4(+) [RHEA:15889]
Member: lipid II isoglutaminyl synthase (glutamine-hydrolyzing) (EC 6.3.5.13). Genes: murT (SAMN05660706_13418, A0A1I6EC17)
  beta-D-GlcNAc-(1->4)-Mur2Ac(oyl-L-Ala-gamma-D-Glu-L-Lys-D-Ala-D-Ala)-di-trans,octa-cis-undecaprenyl diphosphate + L-glutamine + ATP + H2O = beta-D-GlcNAc-(1->4)-Mur2Ac(oyl-L-Ala-D-isoglutaminyl-L-Lys-D-Ala-D-Ala)-di-trans,octa-cis-undecaprenyl diphosphate + L-glutamate + ADP + phosphate + H(+) [RHEA:57928]
  beta-D-GlcNAc-(1->4)-Mur2Ac(oyl-L-Ala-gamma-D-Glu-L-Lys-D-Ala-D-Ala)-di-trans,octa-cis-undecaprenyl diphosphate + ATP = beta-D-GlcNAc-(1->4)-Mur2Ac(oyl-L-Ala-gamma-D-O-P-Glu-L-Lys-D-Ala-D-Ala)-di-trans,octa-cis-undecaprenyl diphosphate + ADP [RHEA:59488]
  beta-D-GlcNAc-(1->4)-Mur2Ac(oyl-L-Ala-gamma-D-O-P-Glu-L-Lys-D-Ala-D-Ala)-di-trans,octa-cis-undecaprenyl diphosphate + NH4(+) = beta-D-GlcNAc-(1->4)-Mur2Ac(oyl-L-Ala-D-isoglutaminyl-L-Lys-D-Ala-D-Ala)-di-trans,octa-cis-undecaprenyl diphosphate + phosphate + H(+) [RHEA:57932]
Other members. Genes: SAMN05660706_10448 (A0A1I6D1F4), SAMN05660706_10556 (A0A1I6D4E2), SAMN05660706_10756 (A0A1I6D8T5), SAMN05660706_1084 (A0A1I6DAK7), SAMN05660706_11054 (A0A1I6DFZ9), murJ (SAMN05660706_11680, A0A1I6DSE7), SAMN05660706_12610 (A0A1I6E4W8), SAMN05660706_12928 (A0A1I6E8T5), SAMN05660706_13323 (A0A1I6EAN5)
